EMBL GEMs Halomonas jeotgali Hwa: Alternate Carbon Metabolism
Organism: Halomonas jeotgali Hwa
45 reactions and 39 genes.
The model file names no subsystems; reactions are grouped by the subsystem or pathway that their identifiers have in BiGG, VMH, KEGG or MetaCyc, so a group may be only a fragment of its pathway.

- D-Ribulose 5-phosphate <=> D-Arabinose 5-phosphate in the cytosol. Arabinose-5-phosphate isomerase (EC 5.3.1.13), encoded by WP_017430647.1.
- N-acetylmuramate 6-phosphate + H2O => N-Acetyl-D-glucosamine 6-phosphate + D-Lactate in the cytosol. N-acetylmuramate 6-phosphate hydrolase (EC 4.2.1.126), no gene assigned.
- D-Glyceraldehyde + H+ + Nicotinamide adenine dinucleotide - reduced <=> Glycerol + Nicotinamide adenine dinucleotide in the cytosol. Alcohol dehydrogenase (glycerol) (EC 1.1.1.72), encoded by WP_017430973.1.
- H2O + Nicotinamide adenine dinucleotide phosphate + Propanal => 2 H+ + Nicotinamide adenine dinucleotide phosphate - reduced + Propionate (n-C3:0) in the cytosol. Aldehyde dehydrogenase (propanal, NADP), encoded by WP_017429694.1.
- ATP + Coenzyme A + Propionate (n-C3:0) => ADP + Phosphate + Propanoyl-CoA in the cytosol. Acetate-CoA ligase (ADP-forming) (EC 6.2.1.13), encoded by WP_017429659.1.
- H2O + Oxaloacetate + Propanoyl-CoA => 2-Methylcitrate + Coenzyme A + H+ in the cytosol. 2-methylcitrate synthase (EC 2.3.3.5), encoded by WP_017430001.1.
- 2-Methylcitrate => Cis-2-Methylaconitate + H2O in the cytosol. 2-methylcitrate dehydratase (EC 4.2.1.79), encoded by WP_017430004.1.
- Cis-2-Methylaconitate + H2O <=> Methylisocitrate in the cytosol. 2-methylisocitrate dehydratase (EC 4.2.1.99), encoded by WP_017430002.1 or WP_017430457.1 or WP_017431349.1.
- Methylisocitrate <=> Pyruvate + Succinate in the cytosol. Methylisocitrate lyase (EC 4.1.3.30), encoded by WP_017430000.1.
- Succinyl-CoA + 3-Methylbutanoic acid <=> Succinate + Isovaleryl-CoA in the cytosol. 3-oxoacid CoA-transferase (Succinyl-CoA: 3-methylbutanoate), no gene assigned.
- 4-Methyl-2-oxopentanoate + Coenzyme A + Ferredoxin (oxidized form 4:2) <=> CO2 + H+ + Isovaleryl-CoA + Ferredoxin (reduced form 4:2) in the cytosol. 4-methyl-2-oxopentaoate dehydrogenase (ferredoxin), no gene assigned.
- (S)-3-Methyl-2-oxopentanoate + Coenzyme A + Ferredoxin (oxidized form 4:2) <=> CO2 + H+ + 2-Methylbutanoyl-CoA + Ferredoxin (reduced form 4:2) in the cytosol. 3-methyl-2-oxopentanoate dehydrogenase (ferredoxin), no gene assigned.
- Propanoyl-CoA + Succinate => Propionate (n-C3:0) + Succinyl-CoA in the cytosol. Propanoyl-CoA: succinate CoA-transferase (EC 2.8.3.1), encoded by WP_017430706.1.
- Allantoate + 2 H+ + 2 H2O => CO2 + 2 Ammonium + (-)-Ureidoglycolate in the cytosol. Allantoate amidohydrolase (EC 3.5.3.9), no gene assigned.
- D Arabinose <=> D-Ribulose in the cytosol. L-fucose isomerase (EC 5.3.1.3), encoded by WP_017429757.1.
- H2O + Cyclic diguanosine monophosphate => H+ + 5-Phosphoguanylyl(3->5)guanosine in the cytosol. 3,5-cyclic-nucleotide phosphodiesterase, encoded by WP_017428971.1 or WP_017429045.1 or WP_017429534.1 or WP_017430262.1 or WP_017430431.1 or WP_017431002.1 or WP_051038370.1.
- Diacetylchitobiose-6-phosphate + H2O => N-Acetyl-D-glucosamine + N-Acetyl-D-glucosamine 6-phosphate in the cytosol. Diacetylchitobiose-6-phosphate hydrolase, no gene assigned.
- D-tartrate => H2O + Oxaloacetate in the cytosol. D(-)-tartrate dehydratase (EC 4.2.1.81), no gene assigned.
- H2O + Sucrose 6-phosphate => D-Fructose + D-Glucose 6-phosphate in the cytosol. Beta-fructofuranosidase (EC 3.2.1.26), no gene assigned.
- ATP + D-Fructose => ADP + D-Fructose 6-phosphate + H+ in the cytosol. Hexokinase (D-fructose:ATP) (EC 2.7.1.4), no gene assigned.
- D-Glucose 1-phosphate <=> D-Glucose 6-phosphate in the cytosol. Phosphoglucomutase (EC 5.4.2.5), encoded by WP_017431403.1.
- Formyl-CoA + Oxalate <=> Formate + Oxalyl-CoA in the cytosol. Formyl-CoA Transferase (EC 2.8.3.16), encoded by WP_017429291.1.
- Glycerol 2-phosphate + H2O => Glycerol + Phosphate in the cytosol. Glycerol-2-phosphate phosphatase (EC 3.1.3.19), encoded by WP_017431014.1.
- Glycerol 3-phosphate + Nicotinamide adenine dinucleotide phosphate <=> Dihydroxyacetone phosphate + H+ + Nicotinamide adenine dinucleotide phosphate - reduced in the cytosol. Glycerol-3-phosphate dehydrogenase (NADP) (EC 1.1.1.94), encoded by WP_017430669.1.
- Hydroxypyruvate <=> 2-Hydroxy-3-oxopropanoate in the cytosol. Hydroxypyruvate isomerase (EC 5.3.1.22), encoded by WP_017428997.1.
- 2-Hydroxy-3-oxopropanoate + H+ + Nicotinamide adenine dinucleotide - reduced <=> (R)-Glycerate + Nicotinamide adenine dinucleotide in the cytosol. Tartronate semialdehyde reductase (EC 1.1.1.60), encoded by WP_017428996.1 or WP_017429724.1.
- H+ + Hydroxypyruvate + Nicotinamide adenine dinucleotide - reduced => (R)-Glycerate + Nicotinamide adenine dinucleotide in the cytosol. Hydroxypyruvate reductase (NADH) (EC 1.1.1.81), encoded by WP_017429706.1 or WP_017430336.1.
- H+ + Hydroxypyruvate + Nicotinamide adenine dinucleotide phosphate - reduced => (R)-Glycerate + Nicotinamide adenine dinucleotide phosphate in the cytosol. Hydroxypyruvate reductase (NADPH) (EC 1.1.1.81), encoded by WP_017429706.1.
- H2O + L-Lactaldehyde + Nicotinamide adenine dinucleotide => 2 H+ + L-Lactate + Nicotinamide adenine dinucleotide - reduced in the cytosol. Lactaldehyde dehydrogenase (EC 1.2.1.22), encoded by WP_017430973.1.
- H+ + L-Lactaldehyde + Nicotinamide adenine dinucleotide - reduced <=> (S)-Propane-1,2-diol + Nicotinamide adenine dinucleotide in the cytosol. Lacaldehyde reductase (S-propane-1,2-diol forming) (EC 1.1.1.77), no gene assigned.
- 2-Phosphoglycolate + H2O => Glycolate + Phosphate in the cytosol. Phosphoglycolate phosphatase (EC 3.1.3.18), encoded by WP_017429247.1 or WP_017429970.1.
- Glycolate + Ubiquinone-8 => Glyoxylate + Ubiquinol-8 in the cytosol. Glycolate oxidase, encoded by (WP_017429681.1 and WP_017429682.1) or (WP_017429680.1 and WP_017429681.1 and WP_017429682.1).
- Glycolate + Menaquinone 8 => Glyoxylate + Menaquinol 8 in the cytosol. Glycolate oxidase, encoded by (WP_017429681.1 and WP_017429682.1) or (WP_017429680.1 and WP_017429681.1 and WP_017429682.1).
- 2-Demethylmenaquinone 8 + Glycolate => 2-Demethylmenaquinol 8 + Glyoxylate in the cytosol. Glycolate oxidase, encoded by (WP_017429681.1 and WP_017429682.1) or (WP_017429680.1 and WP_017429681.1 and WP_017429682.1).
- D-Mannose 1-phosphate <=> D-Mannose 6-phosphate in the cytosol. Phosphomannomutase (EC 5.4.2.8), encoded by WP_017431135.1.
- 2-Deoxy-D-ribose 1-phosphate <=> 2-Deoxy-D-ribose 5-phosphate in the cytosol. Phosphopentomutase 2 (deoxyribose) (EC 5.4.2.7), no gene assigned.
- 2-Deoxy-D-ribose 5-phosphate => Acetaldehyde + Glyceraldehyde 3-phosphate in the cytosol. Deoxyribose-phosphate aldolase (EC 4.1.2.4), encoded by WP_017429834.1.
- Acetaldehyde + H2O + Nicotinamide adenine dinucleotide => Acetate + 2 H+ + Nicotinamide adenine dinucleotide - reduced in the cytosol. Aldehyde dehydrogenase (acetaldehyde, NAD) (EC 1.2.1.5), encoded by WP_017429134.1 or WP_017429694.1.
- Acetaldehyde + H2O + Nicotinamide adenine dinucleotide phosphate => Acetate + 2 H+ + Nicotinamide adenine dinucleotide phosphate - reduced in the cytosol. Aldehyde dehydrogenase (acetaldehyde, NADP) (EC 1.2.1.5), encoded by WP_017429694.1.
- H2O + Trehalose => 2 D-Glucose in the periplasm. Alpha,alpha-trehalase (periplasm) (EC 3.2.1.28), no gene assigned.
- H2O + UDP-N-acetyl-D-galactosamine => N-Acetyl-D-galactosamine 1-phosphate + 2 H+ + UMP in the periplasm. UDP-N-acetyl-D-galactosamine pyrophosphohydrolase (periplasm) (EC 3.6.1.45), no gene assigned.
- UDPglucose <=> UDPgalactose in the cytosol. UDPglucose 4-epimerase (EC 5.1.3.2), encoded by WP_017429453.1 or WP_026106229.1.
- ATP + L-Xylulose => ADP + H+ + L-Xylulose 5-phosphate in the cytosol. L-xylulokinase (EC 2.7.1.53), no gene assigned.
- L-Xylulose 5-phosphate => L-Ribulose 5-phosphate in the cytosol. L-xylulose 5-phosphate 3-epimerase (EC 5.1.3.22), no gene assigned.
- L-Ribulose 5-phosphate <=> D-Xylulose 5-phosphate in the cytosol. L-ribulose-phosphate 4-epimerase (EC 5.1.3.4), encoded by WP_017431389.1.